EMBL GEMs Desulfovibrio bizertensis DSM 18034: Exchange and demand reactions
Organism: Desulfovibrio bizertensis DSM 18034
131 reactions.

Boundary reactions, extracellular space, both ways: D-Glucose; H2O; 2,3-diaminopropionate; H+; Bicarbonate; 2-Phosphoglycolate; L-Leucine; 3-Methylbutanoic acid; L-alanine-D-glutamate-meso-2,6-diaminoheptanedioate; L-Alanine; Chloride; 5-Methylthio-D-ribose; 4-Aminobutanoate; Acetaldehyde; Acetate; Choline; Phosphate; Ammonium; L-Malate; L-Asparagine; L-Cysteine; D-Alanine; L-Glutamine; Glycine; L-Threonine; Allantoin; Cys-Gly; Maltose; N-Acetyl-D-glucosamine(anhydrous)N-Acetylmuramic acid; Fe3+; L-Lysine; L-Aspartate; Arsenite; Arsenate; Potassium; L-Proline; Methanol; Butyrate (n-C4:0); Calcium; Choline sulfate; Chorismate; Citrate; Magnesium; Mn2+; Co2+; Zinc; Succinate; Formate; CO2; L-Carnitine; Crotonobetaine; Cu2+; O2; L-Glutamate; Diacetyl; Decanoate (n-C10:0); Dodecanoate (n-C12:0); D-Lactate; D-Serine; Phosphoethanolamine KDO(2)-lipid (A); Hexadecanoate (n-C16:0); Hexadecenoate (n-C16:1); Octadecanoate (n-C18:0); Octadecenoate (n-C18:1); Tetradecanoate (n-C14:0); Ethanolamine; Ethanol; H2; Fe2+; Enterochelin; Fe-enterobactin; D-Fructose; Fumarate; Sn-Glycero-3-phosphoethanolamine; Reduced glutathione; D-Glucarate; D-Glucuronate; Glycine betaine; Glycerol; 4-Amino-4-deoxy-L-arabinose modified core oligosaccharide lipid A (G. metallireducens, variant 1); 4-Amino-4-deoxy-L-arabinose modified core oligosaccharide lipid A (G. metallireducens, variant 2); Guanine; Hydrogen sulfide; 4-Hydroxyphenylacetate; Hypoxanthine; Indole 3 acetaldehyde; L-Isoleucine; KDO(2)-lipid IV(A); L-Lactate; L-Methionine; D-Mannitol; Molybdate; Methanesulfonate; Nitrogen; Nitrite; Nitrate; Nitric oxide; Undecaprenyl diphosphate galactose-rhamnose-mannose-abequose-acetyl; Octanoate (n-C8:0); Phenylacetic acid; (R)-Pantothenate; Propionate (n-C3:0); 1-Propanol; Pyruvate; Quinate; Sulfate; Urate; L-Tyrosine; L-Valine; Spermidine; Urea; D-Ribose; Salmochelin-S4-Fe-III; Salmochelin-S4; D-Sorbitol; Sulfur; Trimethylamine; Trimethylamine N-oxide; Toluene; Trehalose; Tetradecenoate (n-C14:1); Uracil; Xanthine; L-Xylulose.
Boundary reactions, cytosol, leaves the system: P-Cresol; 4-Hydroxy-benzyl alcohol; 5'-deoxyribose; Bis-molybdopterin guanine dinucleotide; Heme O; Lipoate (protein bound); Siroheme.